A KEGG organism pathway
Organism: Fervidobacterium gondwanense (Prokaryotes > Bacteria > Thermotogota > Fervidobacterium)
Projected from a reference pathway through KEGG orthologs, so not all of it need apply to this organism.
Only part of this genome's gene assignments is listed here.

Genes
bgaS (QO060_00895): beta-galactosidase [K01190; EC 3.2.1.23]
QO060_04095: glycoside hydrolase family 38 C-terminal domain-containing protein [K01191; EC 3.2.1.24]

Name of this pathway: Other glycan degradation - Fervidobacterium gondwanense
KEGG pathway fgw00511
Class: Metabolism > Glycan biosynthesis and metabolism
